One subsystem of KBase model GCF_000011185.1, a genome-scale metabolic model of Thermoplasma volcanium GSS1: 6 reactions and 13 genes.
The model file names no subsystems; reactions are grouped by the subsystem or pathway that their identifiers have in BiGG, VMH, KEGG or MetaCyc, so a group may be only a fragment of its pathway.

reaction | equation | compartment | EC | gene rule | PMID
(S)-3-Hydroxybutanoyl-CoA:NAD+ oxidoreductase | NAD + (S)-3-Hydroxybutyryl-CoA <-> NADH + H+ + Acetoacetyl-CoA | cytosol | 1.1.1.211, 1.1.1.35 | TVG_RS05855 and TVG_RS07000 and TVG_RS04460 | -
Acetyl-CoA:acetyl-CoA C-acetyltransferase | 2 Acetyl-CoA <-> CoA + Acetoacetyl-CoA | cytosol | 2.3.1.9 | (TVG_RS03410 and TVG_RS06970 and TVG_RS00695) or (TVG_RS03410 and TVG_RS06745 and TVG_RS06970 and TVG_RS00355) | -
(S)-3-Hydroxybutanoyl-CoA hydro-lyase | (S)-3-Hydroxybutyryl-CoA <-> H2O + Crotonyl-CoA | cytosol | 4.2.1.-, 4.2.1.17, 4.2.1.55 | TVG_RS01035 and TVG_RS04940 and TVG_RS00085 and TVG_RS01890 | -
Butanoyl-CoA:oxygen 2-oxidoreductase | Crotonyl-CoA + FADH2 -> FAD + H+ + Butyryl-CoA | cytosol | 1.3.3.6, 1.3.8.1, 1.3.99.- | TVG_RS06790 | -
Fatty acid oxidation (double bond on odd num. carbon), peroxisomal | 6 NADH + 7 Acetyl-CoA + 5 H2O2 + 7 H+ -> 6 H2O + 6 NAD + 5 O2 + 6 CoA + Tetradecenoyl-CoA | cytosol | - | - | -
Fatty acid oxidation (double bond on odd num. carbon), peroxisomal | 8 NADH + 9 Acetyl-CoA + 7 H2O2 + 9 H+ -> 8 H2O + 8 NAD + 7 O2 + 8 CoA + Octadecenoyl-CoA | cytosol | - | - | -

Genes: TVG_RS05855, TVG_RS07000, TVG_RS04460, TVG_RS03410, TVG_RS06970, TVG_RS00695, TVG_RS06745, TVG_RS00355, TVG_RS06790, TVG_RS01035, TVG_RS04940, TVG_RS00085, TVG_RS01890

Subsystem: Fatty Acid Degradation